Prmt7
Organism: Rattus norvegicus (translated from human by orthology)
Identifier: Q5U4E8
Protein name: Protein arginine N-methyltransferase 7

Regulation collected from pathway and interaction resources:
1. Binding partners, no direction known: Eif2s1 [HINT, HuRI, IntAct; PMID 30699057, 33961781, 32296183]